A KEGG organism pathway
Organism: Cotesia glomerata (Eukaryotes > Animals > Insects > Hymenoptera)
Derived from the reference map by orthology, which does not show that the pathway is active here.
Only part of this genome's gene assignments is listed here.

Interactions and regulation (reference wiring, genes placed by orthology):
* Key: -> activation, -| inhibition, => induced expression, =| repressed expression, --- binding, -+- dissociation, ..> indirect effect, -/- lost interaction, ... state change.
* 123266273 [CSNK1E] phosphorylates per
* per -> the complex of 123266273 [CSNK1E] + per
* the complex of 123266273 [CSNK1E] + per ... the complex of 123266273 [CSNK1E] + per
* the complex of 123266273 [CSNK1E] + per ... the complex of 123266273 [CSNK1E] + per
* the complex of 123266273 [CSNK1E] + per -| the complex of cyc + Clk
* the complex of cyc + Clk => per; cwo; 123260705 [VRI]; Pdp1
* Pdp1 => Clk; cyc
* 123260705 [VRI] =| Clk; cyc
* the complex of 123268700 [LSM12] + 123261922 [ATXN2] + tyf -> per (indirect effect)

Genes:
* Clk (123259166): circadian locomoter output cycles kaput protein [K02223; EC 2.3.1.48]
* cyc (123266493): aryl hydrocarbon receptor nuclear translocator-like protein 1 [K02296]
* per (123260640): period circadian protein 2 [K02633]
* 123263191: glycogen synthase kinase 3 beta [K03083; EC 2.7.11.26]
* 123266273: casein kinase 1, epsilon [K08960; EC 2.7.11.1]
* Pdp1 (123266508): hepatic leukemia factor [K09057]
* 123260705: vrille [K12114]
* 123261922: ataxin-2 [K23625]
* 123268700: protein LSM12 [K23643]
* tyf (123274922): twenty-four [K23644]
* cwo (123261026): transcription factor CWO [K27237]

Name of this pathway: Circadian rhythm - fly - Cotesia glomerata
KEGG pathway cglo04711
Class: Organismal Systems > Environmental adaptation

Circadian rhythm is an internal biological clock, which enables to sustain an approximately 24-hour rhythm in the absence of environmental cues. In the fruit fly Drosophila melanogaster, seven genes that contribute to the central clock function are known: period (per), timeless (tim), Clock (Clk), cycle (cyc), vrille (vri), double-time (dbt), and shaggy (sgg). The core of the circadian clock consists of molecular feedback loops where per and tim gene products (PER and TIM proteins) eventually turn off their own transcription. The CLK/CYC heterodimer activates transcription of per and tim genes, while the PER and TIM repressor proteins accumulate in the cytoplasm. After nuclear entry of PER and TIM, transcription is inhibited by direct binding of the PER/TIM heterodimer to the CLK/CYC heterodimer. This shutoff lasts until the PER and TIM proteins are degraded allowing a new round of transcription to occur.
